# Sesquiterpenoid and triterpenoid biosynthesis - Amycolatopsis japonica
KEGG pathway aja00909
Organism: Amycolatopsis japonica (Prokaryotes > Bacteria > Actinomycetota > Amycolatopsis)
Projected from a reference pathway through KEGG orthologs, so not all of it need apply to this organism.
Class: Metabolism > Metabolism of terpenoids and polyketides

Reactions:
  trans,trans-Farnesyl diphosphate => (1E,4S,5E,7R)-Germacra-1(10),5-dien-11-ol. trans,trans-Farnesyl diphosphate + H2O <=> (1E,4S,5E,7R)-Germacra-1(10),5-dien-11-ol + Diphosphate (R07647, EC 4.2.3.22). Catalysed by germacradienol/geosmin synthase: AJAP_38785.
  (1E,4S,5E,7R)-Germacra-1(10),5-dien-11-ol => Geosmin. (1E,4S,5E,7R)-Germacra-1(10),5-dien-11-ol + H2O <=> Geosmin + Acetone (R09487, EC 4.1.99.16). Catalysed by germacradienol/geosmin synthase: AJAP_38785.
  trans,trans-Farnesyl diphosphate => (-)-Germacrene D. trans,trans-Farnesyl diphosphate <=> (-)-Germacrene D + Diphosphate (R07648, EC 4.2.3.75). Catalysed by germacradienol/geosmin synthase: AJAP_38785.
